Solute transport > primary active transport > P-type ATPase superfamily > P4 family > phospholipid flippase complex
Cyanidioschyzon merolae, MapMan bin assignment (Mercator4 X4, Ensembl Plants 39)

Identifier: 24.1.2.4.1
Parent bin: Solute transport > primary active transport > P-type ATPase superfamily > P4 family
Child terms with annotated genes: Solute transport > primary active transport > P-type ATPase superfamily > P4 family > phospholipid flippase complex > ALA P4-type ATPase component (2); Solute transport > primary active transport > P-type ATPase superfamily > P4 family > phospholipid flippase complex > ALIS regulatory component (1)

Solute transport > primary active transport > P-type ATPase superfamily > P4 family > phospholipid flippase complex > ALA P4-type ATPase component (2):
CYME_CMS375C, CYME_CMR306C

Solute transport > primary active transport > P-type ATPase superfamily > P4 family > phospholipid flippase complex > ALIS regulatory component (1):
- CYME_CMT246C (hypothetical protein)
